One subsystem of EMBL GEMs Aquamicrobium defluvii W13Z1, a genome-scale metabolic model of Aquamicrobium defluvii W13Z1: 7 reactions and 14 genes.
The model file names no subsystems; reactions are grouped by the subsystem or pathway that their identifiers have in BiGG, VMH, KEGG or MetaCyc, so a group may be only a fragment of its pathway.

reaction | equation | compartment | EC | gene rule | PMID
Alanine racemase | L-Alanine <=> D-Alanine | cytosol | 5.1.1.1 | WP_035022273.1 | -
D-Amino acid dehydrogenase | D-Alanine + FAD + H2O => FADH2 + Ammonium + Pyruvate | cytosol | 1.4.99.1 | WP_035022276.1 or WP_035029779.1 | -
L-alanine transaminase | 2-Oxoglutarate + L-Alanine <=> L-Glutamate + Pyruvate | cytosol | 2.6.1.2 | WP_035026926.1 or WP_035032468.1 | -
Aspartate transaminase | 2-Oxoglutarate + L-Aspartate <=> L-Glutamate + Oxaloacetate | cytosol | 2.6.1.1 | WP_035023584.1 or WP_035023809.1 or WP_035025310.1 or WP_035026896.1 or WP_035030518.1 or WP_035031739.1 | -
Aspartate semialdehyde dehydrogenase  irreversible | 4-Phospho-L-aspartate + H+ + NADPH => L-Aspartate 4-semialdehyde + NADP+ + Phosphate | cytosol | 1.2.1.11 | - | -
Asparagine synthase (glutamine-hydrolysing) | L-Aspartate + ATP + L-Glutamine + H2O => AMP + L-Asparagine + L-Glutamate + H+ + Diphosphate | cytosol | 6.3.5.4 | WP_035024980.1 or WP_035025264.1 | -
L-aspartate oxidase | L-Aspartate + H2O + O2 => Hydrogen peroxide + Ammonium + Oxaloacetate | cytosol | 1.4.3.2 | WP_035027727.1 | -

Genes: WP_035022273.1, WP_035026926.1, WP_035032468.1, WP_035024980.1, WP_035025264.1, WP_035027727.1, WP_035023584.1, WP_035023809.1, WP_035025310.1, WP_035026896.1, WP_035030518.1, WP_035031739.1, WP_035022276.1, WP_035029779.1

Subsystem: Alanine and Aspartate Metabolism